Organism: Flavobacterium psychrolimnae. Proteins placed by automatic annotation (unreviewed entries).

Other members. Genes: fahA (DR980_06830, A0A366B0H3)

Pathway: L-phenylalanine degradation (amino-acid degradation) in Flavobacterium psychrolimnae.
